CTP biosynthesis via de novo pathway in Campylobacter iguaniorum

Class: Pyrimidine metabolism. Proteins placed by automatic annotation (unreviewed entries).

Sub-pathway: UDP from UMP (UMPK route)
Step 1 of 1: UMP kinase (EC 2.7.4.22). Genes: pyrH (CIG1485E_1249, A0A076FBK3)
  UMP + ATP = UDP + ADP [RHEA:24400]

Sub-pathway: CTP from UDP
Step 2 of 2: CTP synthase (glutamine hydrolyzing) (EC 6.3.4.2). Genes: pyrG (CIG1485E_1640, A0A076FBY5)
  UTP + L-glutamine + ATP + H2O = CTP + L-glutamate + ADP + phosphate + 2 H(+) [RHEA:26426]
  UTP + NH4(+) + ATP = CTP + ADP + phosphate + 2 H(+) [RHEA:16597]
  L-glutamine + H2O = L-glutamate + NH4(+) [RHEA:15889]
